Treponema pallidum Japan308
===========================

Carbohydrate-active enzymes of this genome, by CAZy family (locus or protein name [GenBank protein]).
Taxonomy ID: 160
Lineage: cellular organisms; Bacteria; Pseudomonadati; Spirochaetota; Spirochaetia; Treponematales; Treponemataceae; Treponema
Glycoside Hydrolases (GH) in 5 proteins; GlycosylTransferases (GT) in 5 proteins; Carbohydrate-Binding Modules (CBM) in 7 proteins

GH23
  KEA54_00210 [QUL34019.1]
GH23+CBM50+CBM50
  KEA54_03115 [QUL33627.1]
GH57
  KEA54_00760 [QUL34115.1]
  KEA54_01780 [QUL34286.1]
GH63
  KEA54_04620 [QUL33889.1]
GT26
  KEA54_01410 [QUL34224.1]
GT28
  KEA54_02605 (MurG) [QUL34429.1]
GT51
  KEA54_03540 [QUL33698.1]
GT119
  KEA54_02485 (RodA) [QUL34412.1]
  KEA54_01925 (FtsW) [QUL34312.1]
CBM50
  KEA54_00205 [QUL34018.1]
  KEA54_00800 [QUL34123.1]
  KEA54_01315 [QUL34209.1]
  KEA54_03545 [QUL34482.1]
CBM50+CBM50
  KEA54_02200 [QUL34363.1]
  KEA54_04300 [QUL33834.1]